Fatty acid biosynthesis in Escherichia coli O139:H28 str. E24377A

Class: Lipid metabolism. Proteins placed by automatic annotation (unreviewed entries).

Member: enoyl-[acyl-carrier-protein] reductase (NADH) (EC 1.3.1.9). Genes: fabI (EcE24377A_1494, A7ZLB2)
  a 2,3-saturated acyl-[ACP] + NAD(+) = a (2E)-enoyl-[ACP] + NADH + H(+) [RHEA:10240]
Member: 3-oxoacyl-[acyl-carrier-protein] reductase (EC 1.1.1.100). Genes: fabG (EcE24377A_1214, A7ZKJ6)
  a (3R)-hydroxyacyl-[ACP] + NADP(+) = a 3-oxoacyl-[ACP] + NADPH + H(+) [RHEA:17397]
Member: beta-ketoacyl-[acyl-carrier-protein] synthase I (EC 2.3.1.41). Genes: fabB (EcE24377A_2618, A7ZPD9)
  a fatty acyl-[ACP] + malonyl-[ACP] + H(+) = a 3-oxoacyl-[ACP] + holo-[ACP] + CO2 [RHEA:22836]
  (3Z)-decenoyl-[ACP] + malonyl-[ACP] + H(+) = 3-oxo-(5Z)-dodecenoyl-[ACP] + holo-[ACP] + CO2 [RHEA:54940]
Member: beta-ketoacyl-[acyl-carrier-protein] synthase I (EC 2.3.1.41); beta-ketoacyl-[acyl-carrier-protein] synthase II (EC 2.3.1.179). Genes: fabF (EcE24377A_1216, A7ZKJ8)
  a fatty acyl-[ACP] + malonyl-[ACP] + H(+) = a 3-oxoacyl-[ACP] + holo-[ACP] + CO2 [RHEA:22836]
  (9Z)-hexadecenoyl-[ACP] + malonyl-[ACP] + H(+) = 3-oxo-(11Z)-octadecenoyl-[ACP] + holo-[ACP] + CO2 [RHEA:55040]
Member: [acyl-carrier-protein] S-malonyltransferase (EC 2.3.1.39). Genes: fabD (EcE24377A_1213, A7ZKJ5)
  holo-[ACP] + malonyl-CoA = malonyl-[ACP] + CoA [RHEA:41792]
Other members. Genes: accB (EcE24377A_3739, A7ZSE9)
